Organism: Ceratophyllum demersum
Source: MapMan bin assignment (PLAZA 5.0)

Genes assigned to this bin (1):
- CDE07G0988

MapMan bin: Chromatin organisation > DNA methylation > RNA-independent DNA methylation > BRAT1-BRP1 anti-silencing regulator complex > component BRAT1
Identifier: 12.5.2.6.1
Parent bin: Chromatin organisation > DNA methylation > RNA-independent DNA methylation > BRAT1-BRP1 anti-silencing regulator complex
